Riboflavin biosynthesis in Micromonospora deserti

Class: Cofactor biosynthesis. Proteins placed by automatic annotation (unreviewed entries).

Sub-pathway: 2-hydroxy-3-oxobutyl phosphate from D-ribulose 5-phosphate
Step 1 of 1: 3,4-dihydroxy-2-butanone-4-phosphate synthase (EC 4.1.99.12); GTP cyclohydrolase II (EC 3.5.4.25). Genes: ribBA (C1I99_11795, A0A2W2DEP4)
  D-ribulose 5-phosphate = (2S)-2-hydroxy-3-oxobutyl phosphate + formate + H(+) [RHEA:18457]
  GTP + 4 H2O = 2,5-diamino-6-hydroxy-4-(5-phosphoribosylamino)-pyrimidine + formate + 2 phosphate + 3 H(+) [RHEA:23704]

Sub-pathway: 5-amino-6-(D-ribitylamino)uracil from GTP
Step 1 of 4: GTP cyclohydrolase II (EC 3.5.4.25). Genes: ribA (C1I99_19580, A0A2W2CRG1)
  GTP + 4 H2O = 2,5-diamino-6-hydroxy-4-(5-phosphoribosylamino)-pyrimidine + formate + 2 phosphate + 3 H(+) [RHEA:23704]
Step 2 of 4: diaminohydroxyphosphoribosylaminopyrimidine deaminase (EC 3.5.4.26); 5-amino-6-(5-phosphoribosylamino)uracil reductase (EC 1.1.1.193). Genes: ribD (C1I99_11810, A0A2W2CL42)
  2,5-diamino-6-hydroxy-4-(5-phosphoribosylamino)-pyrimidine + H2O + H(+) = 5-amino-6-(5-phospho-D-ribosylamino)uracil + NH4(+) [RHEA:21868]
  5-amino-6-(5-phospho-D-ribitylamino)uracil + NADP(+) = 5-amino-6-(5-phospho-D-ribosylamino)uracil + NADPH + H(+) [RHEA:17845]

Sub-pathway: riboflavin from 2-hydroxy-3-oxobutyl phosphate and 5-amino-6-(D-ribitylamino)uracil
Step 1 of 2: 6,7-dimethyl-8-ribityllumazine synthase (EC 2.5.1.78). Genes: ribH (C1I99_11790, A0A2W2D689)
  (2S)-2-hydroxy-3-oxobutyl phosphate + 5-amino-6-(D-ribitylamino)uracil = 6,7-dimethyl-8-(1-D-ribityl)lumazine + phosphate + 2 H2O + H(+) [RHEA:26152]

Not placed at a step:
Other members. Genes: ribD (C1I99_10920, A0A2W2DIY5)
